Csa11g025120 targets
Camelina sativa, PlantRegMap

Method: promoter motif matches that lie in conserved elements or pass the FunTFBS conservation filter

Targets with a functional binding site (FunTFBS) (142):
Csa08g009000, Csa16g029090, Csa13g030520, Csa08g018900, Csa08g050220, Csa02g005690, Csa13g006610, Csa15g001390, Csa11g101550, Csa10g025010, Csa14g024860, Csa13g019610, Csa15g020740, Csa03g005940, Csa01g021170, Csa13g052970, Csa09g003150, Csa01g042060, Csa20g066850, Csa20g005830, Csa13g002090, Csa14g005840, Csa12g015850, Csa15g014720, Csa07g005470,
Csa07g058140, Csa15g079610, Csa05g013040, Csa17g022140, Csa02g064060, Csa05g003540, Csa15g024870, Csa11g012110, Csa18g042230, Csa02g064070, Csa03g052990, Csa10g030570, Csa05g003530, Csa18g040230, Csa06g009620, Csa15g020730, Csa02g071050, Csa05g017850, Csa11g001030, Csa13g057090, Csa12g074670, Csa17g007940, Csa03g021070, Csa19g011920, Csa19g019170,
Csa11g066030, Csa03g023370, Csa03g002890, Csa11g090470, Csa09g045520, Csa01g042220, Csa02g002440, Csa16g048650, Csa06g039950, Csa01g018680, Csa03g005950, Csa04g062790, Csa13g013540, Csa17g024920, Csa15g017880, Csa20g041280, Csa15g009850, Csa20g025690, Csa06g048790, Csa02g064440, Csa10g003240, Csa02g034860, Csa18g010870, Csa07g059710, Csa14g020690,
Csa02g001370, Csa14g020680, Csa03g005180, Csa08g002660, Csa03g002880, Csa18g024420, Csa08g052020, Csa10g009370, Csa19g039880, Csa13g034700, Csa07g059410, Csa19g025700, Csa03g020320, Csa06g036960, Csa14g018820, Csa16g006280, Csa20g024720, Csa13g006600, Csa19g022890, Csa04g049410, Csa17g031290, Csa20g016320, Csa07g002870, Csa06g026580, Csa03g026380,
Csa05g085280, Csa11g092520, Csa16g036080, Csa04g050830, Csa09g058410, Csa16g052420, Csa07g034120, Csa12g003370, Csa02g010940, Csa15g001380, Csa17g022150, Csa13g009310, Csa20g025700, Csa11g030100, Csa14g021530, Csa11g033430, Csa09g093990, Csa09g094530, Csa09g093690, Csa18g029860, Csa09g068650, Csa01g009200, Csa17g023000, Csa04g059220, Csa06g038580,
Csa08g043570, Csa03g023450, Csa06g051310, Csa04g049710, Csa08g048840, Csa03g020310, Csa14g024870, Csa11g010250, Csa16g006270, Csa05g044950, Csa01g036470, Csa07g058850, Csa10g011250, Csa16g043460, Csa20g005840, Csa17g015550, Csa13g039190
